MapMan bin: Protein biosynthesis > organelle machinery > plastidial ribosome > plastidial ribosome-associated proteins > ribosome biogenesis factor (CGL20)
Species: Davidia involucrata
Database: MapMan bin assignment (PLAZA 5.0)
Identifier: 17.7.2.3.5
Parent bin: Protein biosynthesis > organelle machinery > plastidial ribosome > plastidial ribosome-associated proteins

Genes assigned to this bin (1):
- Dinv41601
